Organism: Aerosticca soli Dysh456, genome GCF_003967035.1 (Gammaproteobacteria); 10 of 11 orthologous groups of one pathway present.

- MurA, UDP-N-acetylglucosamine enolpyruvyl transferase (COG0766; EC 2.5.1.7): ALSL_RS04120 (WP_126536703.1, 419 aa)
- MurB, UDP-N-acetylmuramate dehydrogenase (COG0812; 1.3.1.98): ALSL_RS08350 (WP_126538218.1, 347 aa)
- MurC, UDP-N-acetylmuramate-alanine ligase (COG0773; EC 6.3.2.8): ALSL_RS10455 (WP_126538925.1, 459 aa), ALSL_RS11600 (WP_126540252.1, 480 aa)
- MurD, UDP-N-acetylmuramoylalanine-D-glutamate ligase (COG0771; EC 6.3.2.9): ALSL_RS03770 (WP_126536569.1, 452 aa)
- MurE, UDP-N-acetylmuramyl tripeptide synthase (COG0769; EC 6.3.2.13): ALSL_RS11625 (WP_126539350.1, 489 aa)
- MurF, UDP-N-acetylmuramyl pentapeptide synthase (COG0770; EC 6.3.2.10): ALSL_RS11620 (WP_126539347.1, 454 aa)
- Rfe, UDP-N-acetylmuramyl pentapeptide phosphotransferase/UDP-N-acetylglucosamine-1-phosphate transferase (COG0472; EC 2.7.8.13): ALSL_RS09815 (WP_126538728.1, 334 aa), ALSL_RS11615 (WP_126539345.1, 366 aa)
- MurG, UDP-N-acetylglucosamine:LPS N-acetylglucosamine transferase (COG0707; EC 2.4.1.227): ALSL_RS11605 (WP_126539341.1, 358 aa)
- DdlA, D-alanine-D-alanine ligase (COG1181; EC 6.3.2.4): ALSL_RS11595 (WP_126539339.1, 334 aa)
- Alr, Alanine racemase (COG0787; EC 5.1.1.1): ALSL_RS08190 (WP_126538159.1, 362 aa)
Not found in this genome: MurI (COG0796)

Pathway or system: Mureine biosynthesis.
